Cysteine biosynthesis in Adhaeretor mobilis HG15A2

Genome GCF_007741515.1 (Planctomycetota); 6 of 8 orthologous groups present.

- CysN, Sulfate adenylyltransferase large subunit (COG2895; EC 2.7.7.4): HG15A2_RS02505 (WP_145057512.1, 644 aa)
- CysC, Adenylylsulfate kinase (COG0529; EC 2.7.1.25): HG15A2_RS02505 (WP_145057512.1, 644 aa), HG15A2_RS19500 (WP_218932109.1, 224 aa)
- CysH, Phosphoadenylyl sulfate (PAPS) reductase (COG0175; EC 1.8.4.8): HG15A2_RS02500 (WP_261342164.1, 309 aa), HG15A2_RS02530 (WP_145057523.1, 288 aa)
- CysI, Sulfite reductase beta subunit (hemoprotein) (COG0155; EC 1.8.1.2): HG15A2_RS02855 (WP_145057647.1, 585 aa)
- CysE, Serine acetyltransferase (COG1045; EC 2.3.1.30): HG15A2_RS16725 (WP_145061530.1, 309 aa)
- CysK, Cysteine synthase (COG0031; EC 2.5.1.47): HG15A2_RS12765 (WP_145060603.1, 313 aa), HG15A2_RS13205 (WP_246117727.1, 346 aa)
Not found in this genome: MET3 (COG2046), CysJ (COG0369)
